L-threonine degradation via propanoate pathway in Clostridium saccharobutylicum DSM 13864

Class: Amino-acid degradation. Proteins placed by automatic annotation (unreviewed entries).

Sub-pathway: propanoate from L-threonine
Step 1 of 4: threonine ammonia-lyase (EC 4.3.1.19). Genes: ilvA (CLSA_c28180, U5MWE7)
  L-threonine = 2-oxobutanoate + NH4(+) [RHEA:22108]
